One subsystem of KBase model GCF_000253055.1, a genome-scale metabolic model of Thermoproteus tenax Kra 1: 14 reactions and 21 genes.
The model file names no subsystems; reactions are grouped by the subsystem or pathway that their identifiers have in BiGG, VMH, KEGG or MetaCyc, so a group may be only a fragment of its pathway.

- 2 H+ [cytosol] + H2 [cytosol] + Ubiquinone-8 [cytosol] -> 2 H+ [extracellular space] + Ubiquinol-8 [cytosol]. hydrogenase (ubiquinone-8: 2 protons) (EC 1.18.99.1), encoded by (TTX_RS00175 and TTX_RS00185) or TTX_RS00730.
- FADH2 + Ubiquinone-8 -> FAD + H+ + Ubiquinol-8 in the cytosol. succinate dehyrdogenase, encoded by TTX_RS04175 and TTX_RS04180 and TTX_RS05330.
- Formate [cytosol] + 3 H+ [cytosol] + Ubiquinone-8 [cytosol] -> CO2 [cytosol] + 2 H+ [extracellular space] + Ubiquinol-8 [cytosol]. formate dehydrogenase (quinone-8: 2 protons) (EC 1.2.2.1), encoded by TTX_RS05780 and TTX_RS05775 and TTX_RS05770.
- 2 H+ [cytosol] + Nitrate [cytosol] + Ubiquinol-8 [cytosol] -> H2O [cytosol] + 2 H+ [extracellular space] + Nitrite [cytosol] + Ubiquinone-8 [cytosol]. Nitrate reductase (Ubiquinol-8) (EC 1.7.99.4), encoded by (TTX_RS02140 and TTX_RS05715) or TTX_RS01635.
- 2 H+ [cytosol] + Nitrate [cytosol] + Menaquinol 8 [cytosol] <-> H2O [cytosol] + 2 H+ [extracellular space] + Nitrite [cytosol] + Menaquinone 8 [cytosol]. Nitrate reductase (Menaquinol-8), encoded by (TTX_RS02140 and TTX_RS05715) or TTX_RS01635.
- H+ + (CH3)3NO + Menaquinol 8 <-> H2O + (CH3)3N + Menaquinone 8 in the cytosol. Trimethylamine N-oxide reductase (menaquinol 8), encoded by TTX_RS00250 and TTX_RS00255.
- H+ + (CH3)3NO + 2-Demethylmenaquinol 8 <-> H2O + (CH3)3N + 2-Demethylmenaquinone 8 in the cytosol. Trimethylamine N-oxide reductase (demethylmenaquinol 8), encoded by TTX_RS00250 and TTX_RS00255.
- NADH + H+ + 2-Demethylmenaquinone 8 -> NAD + 2-Demethylmenaquinol 8 in the cytosol. quinone reductase (EC 1.6.5.2, 1.6.5.3), encoded by TTX_RS02045 and TTX_RS02050 and TTX_RS01355 and TTX_RS04975.
- DMSO + 2-Demethylmenaquinol 8 <-> H2O + Methyl sulfide + 2-Demethylmenaquinone 8 in the cytosol. Dimethyl sulfoxide reductase (Demethylmenaquinol 8), encoded by TTX_RS00250 and TTX_RS00255.
- DMSO + Menaquinol 8 <-> H2O + Methyl sulfide + Menaquinone 8 in the cytosol. Dimethyl sulfoxide reductase (Menaquinol 8), encoded by TTX_RS00250 and TTX_RS00255.
- NADH + H+ + Menaquinone 8 -> NAD + Menaquinol 8 in the cytosol. NADH dehydrogenase (menaquinone-8 & 0 protons) (EC 1.6.5.3), encoded by TTX_RS02045 and TTX_RS02050 and TTX_RS01355 and TTX_RS04975.
- 0.5 O2 [cytosol] + 2 H+ [cytosol] + Menaquinol 8 [cytosol] -> H2O [cytosol] + 2 H+ [extracellular space] + Menaquinone 8 [cytosol]. cytochrome oxidase bd (menaquinol-8: 2 protons), encoded by TTX_RS01625 or TTX_RS00730 or TTX_RS01630 or TTX_RS00735.
- 2 H+ [cytosol] + H2 [cytosol] + Menaquinone 8 [cytosol] -> 2 H+ [extracellular space] + Menaquinol 8 [cytosol]. Hydrogenase (menaquinone8: 2 protons) (EC 1.18.99.1), encoded by TTX_RS00185 and TTX_RS00175.
- 2 H+ [cytosol] + H2 [cytosol] + 2-Demethylmenaquinone 8 [cytosol] -> 2 H+ [extracellular space] + 2-Demethylmenaquinol 8 [cytosol]. Hydrogenase (Demethylmenaquinone-8: 2 protons) (EC 1.18.99.1), encoded by TTX_RS00175 and TTX_RS00185.

Subsystem: Oxidative Phosphorylation